MapMan bin: RNA biosynthesis > RNA polymerase III-dependent transcription > TFIIIe transcription factor complex
Species: Digitaria exilis
Database: MapMan bin assignment (PLAZA 5.0)
Identifier: 15.4.5
Parent bin: RNA biosynthesis > RNA polymerase III-dependent transcription
Child terms with annotated genes: RNA biosynthesis > RNA polymerase III-dependent transcription > TFIIIe transcription factor complex > component RPC82 (2); RNA biosynthesis > RNA polymerase III-dependent transcription > TFIIIe transcription factor complex > component RPC34 (1); RNA biosynthesis > RNA polymerase III-dependent transcription > TFIIIe transcription factor complex > component RPC31 (2)

RNA biosynthesis > RNA polymerase III-dependent transcription > TFIIIe transcription factor complex > component RPC82 (2):
Dexi5A01G0023310, Dexi5B01G0023580

RNA biosynthesis > RNA polymerase III-dependent transcription > TFIIIe transcription factor complex > component RPC34 (1):
- Dexi4A01G0016770

RNA biosynthesis > RNA polymerase III-dependent transcription > TFIIIe transcription factor complex > component RPC31 (2):
Dexi2A01G0032990, Dexi2B01G0031780
